A KEGG organism pathway
Organism: Brugia malayi (filaria) (Eukaryotes > Animals > other Ecdysozoa > Nematodes)
Projected from a reference pathway through KEGG orthologs, so not all of it need apply to this organism.

Reaction sequence 1
1) L-Glutamate => gamma-L-Glutamyl-L-cysteine. ATP + L-Glutamate + L-Cysteine <=> ADP + Orthophosphate + gamma-L-Glutamyl-L-cysteine (R00894, EC 6.3.2.2). Catalysed by glutamate---cysteine ligase catalytic subunit: Bma-gcs-1 (BM_BM3889); glutamate---cysteine ligase regulatory subunit: Bm3077 (BM_BM3077).
2) gamma-L-Glutamyl-L-cysteine => Glutathione. ATP + gamma-L-Glutamyl-L-cysteine + Glycine <=> ADP + Orthophosphate + Glutathione (R00497, EC 6.3.2.3). Catalysed by glutathione synthase: Bma-gss-1 (BM_BM5145).

Further reactions
- NADPH + Glutathione disulfide => NADP+ + Glutathione. 2 Glutathione + NADP+ <=> Glutathione disulfide + NADPH + H+ (R00115, EC 1.8.1.7). Catalysed by glutathione reductase (NADPH): Bma-gsr-1 (BM_BM2794).
- Glutathione => Glutathione disulfide. Hydrogen peroxide + 2 Glutathione <=> Glutathione disulfide + 2 H2O (R00274, EC 1.11.1.9). Catalysed by glutathione peroxidase: Bm2151 (BM_BM2151), Bm5237 (BM_BM5237).
- Glutathione => Cys-Gly + L-Glutamate. Glutathione + H2O <=> Cys-Gly + L-Glutamate (R00494, EC 3.4.19.13). Catalysed by gamma-glutamyltranspeptidase / glutathione hydrolase / leukotriene-C4 hydrolase: Bm4651 (BM_BM4651), Bm5505 (BM_BM5505).
- Cys-Gly => Glycine + L-Cysteine. Cys-Gly + H2O <=> L-Cysteine + Glycine (R00899, EC 3.4.11.1, 3.4.11.2). Catalysed by leucyl aminopeptidase: Bma-lap-2 (BM_BM6230); aminopeptidase N: Bm5654 (BM_BM5654).
- Glutathione + L-Amino acid => (5-L-Glutamyl)-L-amino acid + Cys-Gly. Glutathione + L-Amino acid <=> Cys-Gly + (5-L-Glutamyl)-L-amino acid (R01262, EC 2.3.2.2). Catalysed by gamma-glutamyltranspeptidase / glutathione hydrolase / leukotriene-C4 hydrolase: Bm4651, Bm5505.
- Glutathione => Glutathione disulfide. Insulin + 2 Glutathione <=> Reduced insulin + Glutathione disulfide (R02824, EC 1.8.4.2). Catalysed by protein-disulfide reductase (glutathione): Bma-txdc-12.1 (BM_BM6891).
- RX + Glutathione => R-S-Glutathione. RX + Glutathione <=> Halide + R-S-Glutathione (R03522, EC 2.5.1.18). Catalysed by glutathione S-transferase: Bm9963 (BM_BM9963), Bm17385 (BM_BM17385); glutathione S-transferase P: Bma-gst-1 (BM_BM5414).
- R-S-Glutathione => R-S-Cysteinylglycine + L-Glutamate. R-S-Glutathione + H2O <=> R-S-Cysteinylglycine + L-Glutamate (R03916, EC 2.3.2.2). Catalysed by gamma-glutamyltranspeptidase / glutathione hydrolase / leukotriene-C4 hydrolase: Bm4651, Bm5505.
- R-S-Cysteinylglycine => S-Substituted L-cysteine + Glycine. R-S-Cysteinylglycine + H2O <=> S-Substituted L-cysteine + Glycine (R04951, EC 3.4.11.1, 3.4.11.2). Catalysed by leucyl aminopeptidase: Bma-lap-2; aminopeptidase N: Bm5654.
- Glutathione => Glutathione disulfide. Protein dithiol + Glutathione disulfide <=> Protein disulfide + 2 Glutathione (R03915, EC 1.8.4.2). Catalysed by protein-disulfide reductase (glutathione): Bma-txdc-12.1.
- Glutathione <=> Cys-Gly + 5-Oxoproline (R11861, EC 4.3.2.7). Catalysed by glutathione-specific gamma-glutamylcyclotransferase: Bm3529 (BM_BM3529).
- Glutathione => Glutathione disulfide. 2 Glutathione + ROOH <=> Glutathione disulfide + H2O + ROH (R12578, EC 1.11.1.27). Catalysed by peroxiredoxin 6: Bma-prdx-6 (BM_BM6417).
- Tryparedoxin => Tryparedoxin disulfide. 2'-Deoxyribonucleoside diphosphate + Tryparedoxin disulfide + H2O <=> Ribonucleoside diphosphate + Tryparedoxin (R08363, EC 1.17.4.1). Catalysed by ribonucleoside-diphosphate reductase subunit M1: Bma-rnr-1 (BM_BM13811); ribonucleoside-diphosphate reductase subunit M2: Bma-rnr-2 (BM_BM13873).
- Trypanothione => Trypanothione disulfide. 2'-Deoxyribonucleoside diphosphate + Trypanothione disulfide + H2O <=> Ribonucleoside diphosphate + Trypanothione (R08364, EC 1.17.4.1). Catalysed by ribonucleoside-diphosphate reductase subunit M1: Bma-rnr-1; ribonucleoside-diphosphate reductase subunit M2: Bma-rnr-2.
- NADP+ => NADPH. Isocitrate + NADP+ <=> 2-Oxoglutarate + CO2 + NADPH + H+ (R00267, EC 1.1.1.42). Catalysed by isocitrate dehydrogenase: Bma-idh-2 (BM_BM13859).
- NADP+ => NADPH. 6-Phospho-D-gluconate + NADP+ <=> D-Ribulose 5-phosphate + CO2 + NADPH + H+ (R01528, EC 1.1.1.44). Catalysed by 6-phosphogluconate dehydrogenase: Bm13964 (BM_BM13964).
- NADP+ => NADPH. beta-D-Glucose 6-phosphate + NADP+ <=> D-Glucono-1,5-lactone 6-phosphate + NADPH + H+ (R02736, EC 1.1.1.363, 1.1.1.49). Catalysed by glucose-6-phosphate 1-dehydrogenase: Bma-gspd-1 (BM_BM13743).
- L-Ornithine => Putrescine. L-Ornithine <=> Putrescine + CO2 (R00670, EC 4.1.1.17). Catalysed by ornithine decarboxylase: Bm4998 (BM_BM4998).
- Putrescine => Spermidine. S-Adenosylmethioninamine + Putrescine <=> 5'-Methylthioadenosine + Spermidine (R01920, EC 2.5.1.16). Catalysed by spermidine synthase: Bma-spds-1 (BM_BM13871).
- Cadaverine => Aminopropylcadaverine. S-Adenosylmethioninamine + Cadaverine <=> 5'-Methylthioadenosine + Aminopropylcadaverine (R08359, EC 2.5.1.16). Catalysed by spermidine synthase: Bma-spds-1.

Compounds on the reference map, across all species
NADPH; NADP+; Acetyl-CoA; L-Glutamate; Glycine; Glutathione; Ascorbate; L-Ornithine; L-Cysteine; Glutathione disulfide; Putrescine; L-Amino acid; Spermidine; gamma-L-Glutamyl-L-cysteine; Spermine; RX; Cys-Gly; Cadaverine; 5-Oxoproline; Trypanothione; R-S-Glutathione; Trypanothione disulfide; Bis-gamma-glutamylcystine; (5-L-Glutamyl)-L-amino acid; Dehydroascorbate; S-Substituted L-cysteine; S-Substituted N-acetyl-L-cysteine; R-S-Cysteinylglycine; Glutathionylspermidine; Glutathionylspermine; Bis(glutathionyl)spermine; Bis(glutathionyl)spermine disulfide; Aminopropylcadaverine; Glutathionylaminopropylcadaverine; Homotrypanothione; Homotrypanothione disulfide; Tryparedoxin; Tryparedoxin disulfide

Name of this pathway: Glutathione metabolism - Brugia malayi (filaria)
KEGG pathway bmy00480
Class: Metabolism > Metabolism of other amino acids

Modules complete in this genome
- Glutathione biosynthesis, glutamate => glutathione (M00118)

Related pathways
- Arginine biosynthesis; Alanine, aspartate and glutamate metabolism; Cysteine and methionine metabolism; Taurine and hypotaurine metabolism
